# Cornified envelope formation - Sphingomonas sabuli
KEGG pathway ssau04382
Organism: Sphingomonas sabuli (Prokaryotes > Bacteria > Alphaproteobacteria > Sphingomonas)
Projected from a reference pathway through KEGG orthologs, so not all of it need apply to this organism.
Only part of this genome's gene assignments is listed here.
Class: Organismal Systems > Development and regeneration

Genes
- hutH (H8M03_07675): histidine ammonia-lyase [K01745; EC 4.3.1.3]
